One subsystem of EMBL GEMs Pseudooctadecabacter jejudonensis CECT 8397, a genome-scale metabolic model of Pseudooctadecabacter jejudonensis CECT 8397: 15 reactions and 18 genes.
The model file names no subsystems; reactions are grouped by the subsystem or pathway that their identifiers have in BiGG, VMH, KEGG or MetaCyc, so a group may be only a fragment of its pathway.

1. Acetolactate synthase, EC 2.2.1.6
   H+ + 2 Pyruvate → (S)-2-Acetolactate + CO2  (cytosol)
   Genes: WP_085865586.1 and WP_085865590.1

2. Ketol-acid reductoisomerase (2,3-dihydroxy-3-methylbutanoate), EC 1.1.1.86
   (R)-2,3-Dihydroxy-3-methylbutanoate + Nicotinamide adenine dinucleotide phosphate ⇌ (S)-2-Acetolactate + H+ + Nicotinamide adenine dinucleotide phosphate - reduced  (cytosol)
   Genes: WP_085863267.1

3. Dihydroxy-acid dehydratase (2,3-dihydroxy-3-methylbutanoate), EC 4.2.1.9
   (R)-2,3-Dihydroxy-3-methylbutanoate → 3-Methyl-2-oxobutanoate + H2O  (cytosol)
   Genes: WP_085862512.1 or WP_085863810.1 or WP_085863997.1

4. 2-isopropylmalate synthase, EC 2.3.3.13
   3-Methyl-2-oxobutanoate + Acetyl-CoA + H2O → 3-Carboxy-3-hydroxy-4-methylpentanoate + Coenzyme A + H+  (cytosol)
   Genes: WP_085862763.1 or WP_085864835.1

5. 2-isopropylmalate hydratase, EC 4.2.1.33
   2-Isopropylmaleate + H2O ⇌ 3-Carboxy-3-hydroxy-4-methylpentanoate  (cytosol)
   Genes: WP_085863850.1 or (WP_085863848.1 and WP_085863850.1)

6. Valine transaminase, EC 2.6.1.6
   2-Oxoglutarate + L-Valine ⇌ 3-Methyl-2-oxobutanoate + L-Glutamate  (cytosol)
   Genes: WP_085864305.1 or WP_085865125.1

7. Isoleucine transaminase, EC 2.6.1.42
   2-Oxoglutarate + L-Isoleucine ⇌ (S)-3-Methyl-2-oxopentanoate + L-Glutamate  (cytosol)
   Genes: WP_085864305.1 or WP_085865125.1

8. Leucine transaminase (irreversible), EC 2.6.1.67
   4-Methyl-2-oxopentanoate + L-Glutamate → 2-Oxoglutarate + L-Leucine  (cytosol)
   Genes: WP_085863781.1 or WP_085864305.1 or WP_085865125.1

9. 3-isopropylmalate dehydrogenase, EC 1.1.1.85
   3-Carboxy-2-hydroxy-4-methylpentanoate + Nicotinamide adenine dinucleotide → 3-Carboxy-4-methyl-2-oxopentanoate + H+ + Nicotinamide adenine dinucleotide - reduced  (cytosol)
   Genes: WP_085863846.1 or WP_085864329.1

10. 2-Oxo-4-methyl-3-carboxypentanoate decarboxylation, EC 1.1.1.85
   3-Carboxy-4-methyl-2-oxopentanoate + H+ → 4-Methyl-2-oxopentanoate + CO2  (cytosol)
   Genes: WP_085864329.1 (can also be spontaneous)

11. 3-isopropylmalate dehydratase, EC 4.2.1.33
   3-Carboxy-2-hydroxy-4-methylpentanoate ⇌ 2-Isopropylmaleate + H2O  (cytosol)
   Genes: WP_085863850.1 or (WP_085863848.1 and WP_085863850.1)

12. L-threonine deaminase, EC 4.3.1.19
   L-Threonine → 2-Oxobutanoate + Ammonium  (cytosol)
   Genes: WP_085862724.1 or WP_085863865.1 or WP_085864263.1

13. 2-aceto-2-hydroxybutanoate synthase, EC 2.2.1.6
   2-Oxobutanoate + H+ + Pyruvate → (S)-2-Aceto-2-hydroxybutanoate + CO2  (cytosol)
   Genes: WP_085865586.1 and WP_085865590.1

14. Ketol-acid reductoisomerase (2-Acetolactate), EC 1.1.1.86
   (S)-2-Aceto-2-hydroxybutanoate + H+ + Nicotinamide adenine dinucleotide phosphate - reduced ⇌ (R)-2,3-Dihydroxy-3-methylpentanoate + Nicotinamide adenine dinucleotide phosphate  (cytosol)
   Genes: WP_085863267.1

15. Dihydroxy-acid dehydratase (2,3-dihydroxy-3-methylpentanoate), EC 4.2.1.9
   (R)-2,3-Dihydroxy-3-methylpentanoate → (S)-3-Methyl-2-oxopentanoate + H2O  (cytosol)
   Genes: WP_085862512.1 or WP_085863810.1 or WP_085863997.1

Subsystem: Valine, leucine, and isoleucine metabolism